A KEGG organism pathway
Organism: Acidovorax sp. JS42 (Prokaryotes > Bacteria > Betaproteobacteria > Acidovorax)
Projected from a reference pathway through KEGG orthologs, so not all of it need apply to this organism.

Reaction sequence 1 (genes listed for only part of it)
1) UDP-N-acetyl-alpha-D-glucosamine => UDP-3-O-(3-hydroxytetradecanoyl)-N-acetylglucosamine. (3R)-3-Hydroxytetradecanoyl-[acyl-carrier protein] + UDP-N-acetyl-alpha-D-glucosamine <=> Acyl-carrier protein + UDP-3-O-(3-hydroxytetradecanoyl)-N-acetylglucosamine (R04567, EC 2.3.1.129). Catalysed by UDP-N-acetylglucosamine acyltransferase: Ajs_2573.
2) UDP-3-O-(3-hydroxytetradecanoyl)-N-acetylglucosamine => UDP-3-O-(3-hydroxytetradecanoyl)-D-glucosamine. UDP-3-O-(3-hydroxytetradecanoyl)-N-acetylglucosamine + H2O <=> UDP-3-O-(3-hydroxytetradecanoyl)-D-glucosamine + Acetate (R04587, EC 3.5.1.108). Catalysed by UDP-3-O-[3-hydroxymyristoyl] N-acetylglucosamine deacetylase: Ajs_3663.
3) UDP-3-O-(3-hydroxytetradecanoyl)-D-glucosamine => UDP-2,3-bis(3-hydroxytetradecanoyl)glucosamine. UDP-3-O-(3-hydroxytetradecanoyl)-D-glucosamine + (3R)-3-Hydroxytetradecanoyl-[acyl-carrier protein] <=> UDP-2,3-bis(3-hydroxytetradecanoyl)glucosamine + Acyl-carrier protein (R04550, EC 2.3.1.191). Catalysed by UDP-3-O-[3-hydroxymyristoyl] glucosamine N-acyltransferase: Ajs_2575.
4) UDP-2,3-bis(3-hydroxytetradecanoyl)glucosamine => Lipid X. UDP-2,3-bis(3-hydroxytetradecanoyl)glucosamine + H2O <=> UMP + Lipid X (R04549, EC 3.6.1.54). Catalysed by UDP-2,3-diacylglucosamine hydrolase: Ajs_1619.
5) UDP-2,3-bis(3-hydroxytetradecanoyl)glucosamine + Lipid X => Lipid A disaccharide. UDP-2,3-bis(3-hydroxytetradecanoyl)glucosamine + Lipid X <=> UDP + Lipid A disaccharide (R04606, EC 2.4.1.182). Catalysed by lipid-A-disaccharide synthase: Ajs_2572.
6) Lipid A disaccharide => 2,3,2'3'-Tetrakis(3-hydroxytetradecanoyl)-D-glucosaminyl-1,6-beta-D-glucosamine 1,4'-bisphosphate. ATP + Lipid A disaccharide <=> ADP + 2,3,2'3'-Tetrakis(3-hydroxytetradecanoyl)-D-glucosaminyl-1,6-beta-D-glucosamine 1,4'-bisphosphate (R04657, EC 2.7.1.130). Catalysed by tetraacyldisaccharide 4'-kinase: Ajs_2305.
7) 2,3,2'3'-Tetrakis(3-hydroxytetradecanoyl)-D-glucosaminyl-1,6-beta-D-glucosamine 1,4'-bisphosphate => 3-Deoxy-D-manno-octulosonyl-lipid IV(A). 2,3,2'3'-Tetrakis(3-hydroxytetradecanoyl)-D-glucosaminyl-1,6-beta-D-glucosamine 1,4'-bisphosphate + CMP-3-deoxy-D-manno-octulosonate <=> 3-Deoxy-D-manno-octulosonyl-lipid IV(A) + CMP (R04658, EC 2.4.99.12). Catalysed by 3-deoxy-D-manno-octulosonic-acid transferase: Ajs_2022.
8) 3-Deoxy-D-manno-octulosonyl-lipid IV(A) => KDO2-lipid IVA. 3-Deoxy-D-manno-octulosonyl-lipid IV(A) + CMP-3-deoxy-D-manno-octulosonate <=> KDO2-lipid IVA + CMP (R05074, EC 2.4.99.13). Catalysed by 3-deoxy-D-manno-octulosonic-acid transferase: Ajs_2022.
9) KDO2-lipid IVA => Lauroyl-KDO2-lipid IV(A). Dodecanoyl-[acyl-carrier protein] + KDO2-lipid IVA <=> Lauroyl-KDO2-lipid IV(A) + Acyl-carrier protein (R05146, EC 2.3.1.241). Catalysed by Kdo2-lipid IVA lauroyltransferase/acyltransferase: Ajs_0707, Ajs_0706.
10) Lauroyl-KDO2-lipid IV(A) => KDO2-lipid A. Reaction R05075. No gene is listed for this step.

Further reactions
  1-Dephospho-KDO2-lipid A => 1-PEtN-KDO2-lipid A. Phosphatidylethanolamine + 1-Dephospho-KDO2-lipid A <=> Diacylglycerol + 1-PEtN-KDO2-lipid A (R12202, EC 2.7.8.43). Catalysed by lipid A ethanolaminephosphotransferase: Ajs_1955, Ajs_1858.
  Lipid IVB => Deacyl-lipid IVB. Lipid IVB + H2O <=> Deacyl-lipid IVB + (R)-3-Hydroxymyristic acid (R12198, EC 3.1.1.-). Catalysed by lipid A 3-O-deacylase: Ajs_0006.
  2,3,2'3'-Tetrakis(3-hydroxytetradecanoyl)-D-glucosaminyl-1,6-beta-D-glucosamine 1,4'-bisphosphate => Deacyl-lipid IVA. 2,3,2'3'-Tetrakis(3-hydroxytetradecanoyl)-D-glucosaminyl-1,6-beta-D-glucosamine 1,4'-bisphosphate + H2O <=> Deacyl-lipid IVA + (R)-3-Hydroxymyristic acid (R12199, EC 3.1.1.-). Catalysed by lipid A 3-O-deacylase: Ajs_0006.
  KDO2-lipid A => KDO2-lipid A 1-(2-aminoethyl diphosphate). Phosphatidylethanolamine + KDO2-lipid A <=> Diacylglycerol + KDO2-lipid A 1-(2-aminoethyl diphosphate) (R11555, EC 2.7.8.43). Catalysed by lipid A ethanolaminephosphotransferase: Ajs_1955, Ajs_1858.
  KDO2-lipid A 1-(2-aminoethyl diphosphate) => KDO2-lipid A 1,4'-bis(2-aminoethyl diphosphate). Phosphatidylethanolamine + KDO2-lipid A 1-(2-aminoethyl diphosphate) <=> Diacylglycerol + KDO2-lipid A 1,4'-bis(2-aminoethyl diphosphate) (R11557, EC 2.7.8.43). Catalysed by lipid A ethanolaminephosphotransferase: Ajs_1955, Ajs_1858.
  D-Arabinose 5-phosphate => 3-Deoxy-D-manno-octulosonate 8-phosphate. 3-Deoxy-D-manno-octulosonate 8-phosphate + Orthophosphate <=> Phosphoenolpyruvate + D-Arabinose 5-phosphate + H2O (R03254, EC 2.5.1.55). Catalysed by 2-dehydro-3-deoxyphosphooctonate aldolase (KDO 8-P synthase): Ajs_0999.
  3-Deoxy-D-manno-octulosonate 8-phosphate => 3-Deoxy-D-manno-octulosonate. 3-Deoxy-D-manno-octulosonate 8-phosphate + H2O <=> 3-Deoxy-D-manno-octulosonate + Orthophosphate (R03350, EC 3.1.3.45). Catalysed by 3-deoxy-D-manno-octulosonate 8-phosphate phosphatase (KDO 8-P phosphatase): Ajs_4131.
  3-Deoxy-D-manno-octulosonate => CMP-3-deoxy-D-manno-octulosonate. CTP + 3-Deoxy-D-manno-octulosonate <=> Diphosphate + CMP-3-deoxy-D-manno-octulosonate (R03351, EC 2.7.7.38). Catalysed by 3-deoxy-manno-octulosonate cytidylyltransferase (CMP-KDO synthetase): Ajs_2307.
  Sedoheptulose 7-phosphate <=> D-glycero-beta-D-manno-Heptose 7-phosphate (R05645, EC 5.3.1.28). Catalysed by D-sedoheptulose 7-phosphate isomerase: Ajs_0415.
  D-glycero-beta-D-manno-Heptose 1,7-bisphosphate => D-glycero-beta-D-manno-Heptose 1-phosphate. D-glycero-beta-D-manno-Heptose 1,7-bisphosphate + H2O <=> D-glycero-beta-D-manno-Heptose 1-phosphate + Orthophosphate (R05647, EC 3.1.3.82). Catalysed by D-glycero-D-manno-heptose 1,7-bisphosphate phosphatase: Ajs_0529.
  Sedoheptulose 7-phosphate <=> D-glycero-alpha-D-manno-Heptose 7-phosphate (R09769, EC 5.3.1.28). Catalysed by D-sedoheptulose 7-phosphate isomerase: Ajs_0415.
  D-glycero-alpha-D-manno-Heptose 1,7-bisphosphate => D-glycero-alpha-D-manno-Heptose 1-phosphate. D-glycero-alpha-D-manno-Heptose 1,7-bisphosphate + H2O <=> D-glycero-alpha-D-manno-Heptose 1-phosphate + Orthophosphate (R09771, EC 3.1.3.83). Catalysed by D-glycero-D-manno-heptose 1,7-bisphosphate phosphatase: Ajs_0529.
  Octadecanoyl-[acyl-carrier protein] + H. pylori KDO2-lipid IVA <=> Stearoyl-KDO2-lipid IVA + Acyl-carrier protein (R12193, EC 2.3.1.-). Catalysed by Kdo2-lipid IVA lauroyltransferase/acyltransferase: Ajs_0707, Ajs_0706.
  D-Arabinose 5-phosphate <=> D-Ribulose 5-phosphate (R01530, EC 5.3.1.13). Catalysed by arabinose-5-phosphate isomerase: Ajs_4132.
  3-Deoxy-D-manno-octulosonyl-lipid IV(A) + CMP-3-deoxy-D-manno-octulosonate <=> Di[3-deoxy-D-manno-octulosonyl]-lipid IV(A) + CMP (R06285, EC 2.4.99.13). Catalysed by 3-deoxy-D-manno-octulosonic-acid transferase: Ajs_2022.

Other genes on the map
  Ajs_0184: O-antigen polymerase [K02847; EC 2.4.99.26]

The pathway described above: Lipopolysaccharide biosynthesis - Acidovorax sp. JS42
KEGG pathway ajs00540
Class: Metabolism > Glycan biosynthesis and metabolism

Lipopolysaccharide (LPS) is the major component of the outer membrane of Gram-negative bacteria consisting of three domains: a hydrophobic anchor called lipid A, a non-repeating core oligosaccharide (OS) and a repetitive glycan polymer called O-antigen or O-polysaccharide (O-PS). The enzymes for the biosynthesis of lipid A are well conserved among Gram-negative bacterial species. The core OS connecting lipid A with O-antigen is divided into inner and outer parts. Five core types, K-12 and R1-R4, are identified in Escherichia coli, with the common inner part composed of Kdo (ketodeoxyoctulosonic acid) and Hep (heptose) residues and the outer part made of various sugar residues. O-antigen is the most variable part used for serotyping of pathogenic Escherichia coli, where about 170 types are known. All three domains are involved in toxicity, pathogenicity, antimicrobial resistance and other activities.
